L-leucine biosynthesis in Scheffersomyces stipitis CBS 6054

Class: Amino-acid biosynthesis. Proteins placed by automatic annotation (unreviewed entries).

Sub-pathway: L-leucine from 3-methyl-2-oxobutanoate
Step 2 of 4: 3-isopropylmalate dehydratase (EC 4.2.1.33). Genes: LEU1 (PICST_68659, A3GH13)
  (2R,3S)-3-isopropylmalate = (2S)-2-isopropylmalate [RHEA:32287]
